Organism: Zea mays

Ligands in cell-cell communication lists:
- A0A1D6HRU2: listed by PlantPhoneDB; from orthologs
- A0A3L6E4H8: listed by PlantPhoneDB; from orthologs

Receptor: A0A1D6L5B4